A KEGG organism pathway
Organism: Moraxella bovis (Prokaryotes > Bacteria > other Gammaproteobacteria > Moraxella)
Genes are placed on KEGG's reference pathway by orthology. The organism may not use every step.

Reaction sequence 1
1) Acetyl-[acyl-carrier protein] + Malonyl-[acyl-carrier protein] => Acetoacetyl-[acp]. Acetyl-[acyl-carrier protein] + Malonyl-[acyl-carrier protein] <=> Acetoacetyl-[acp] + CO2 + Acyl-carrier protein (R04355, EC 2.3.1.179, 2.3.1.41). Catalysed by 3-oxoacyl-[acyl-carrier-protein] synthase I: DQF64_13355; 3-oxoacyl-[acyl-carrier-protein] synthase II: fabF (DQF64_00535).
2) Acetoacetyl-[acp] <=> (3R)-3-Hydroxybutanoyl-[acyl-carrier protein]. (3R)-3-Hydroxybutanoyl-[acyl-carrier protein] + NADP+ <=> Acetoacetyl-[acp] + NADPH + H+ (R04533, EC 1.1.1.100). Catalysed by 3-oxoacyl-[acyl-carrier protein] reductase: fabG (DQF64_12945), DQF64_07945.
3) (3R)-3-Hydroxybutanoyl-[acyl-carrier protein] <=> But-2-enoyl-[acyl-carrier protein]. (3R)-3-Hydroxybutanoyl-[acyl-carrier protein] <=> But-2-enoyl-[acyl-carrier protein] + H2O (R04428, EC 4.2.1.59). Catalysed by 3-hydroxyacyl-[acyl-carrier-protein] dehydratase: fabZ (DQF64_03065).
4) But-2-enoyl-[acyl-carrier protein] <=> Butyryl-[acp]. Butyryl-[acp] + NAD+ <=> But-2-enoyl-[acyl-carrier protein] + NADH + H+ (R04429, EC 1.3.1.9). Catalysed by enoyl-[acyl-carrier protein] reductase I: DQF64_10125. Alternatively: Butyryl-[acp] + NADP+ <=> But-2-enoyl-[acyl-carrier protein] + NADPH + H+ (R04430, EC 1.3.1.10). Catalysed by enoyl-[acyl-carrier protein] reductase I: DQF64_10125.
5) Butyryl-[acp] + Malonyl-[acyl-carrier protein] => 3-Oxohexanoyl-[acp]. Butyryl-[acp] + Malonyl-[acyl-carrier protein] <=> 3-Oxohexanoyl-[acp] + CO2 + Acyl-carrier protein (R04952, EC 2.3.1.179, 2.3.1.41). Catalysed by 3-oxoacyl-[acyl-carrier-protein] synthase I: DQF64_13355; 3-oxoacyl-[acyl-carrier-protein] synthase II: fabF.
6) 3-Oxohexanoyl-[acp] <=> (3R)-3-Hydroxyhexanoyl-[acyl-carrier protein]. (3R)-3-Hydroxyhexanoyl-[acyl-carrier protein] + NADP+ <=> 3-Oxohexanoyl-[acp] + NADPH + H+ (R04953, EC 1.1.1.100). Catalysed by 3-oxoacyl-[acyl-carrier protein] reductase: fabG, DQF64_07945.
7) (3R)-3-Hydroxyhexanoyl-[acyl-carrier protein] <=> trans-Hex-2-enoyl-[acp]. (3R)-3-Hydroxyhexanoyl-[acyl-carrier protein] <=> trans-Hex-2-enoyl-[acp] + H2O (R04954, EC 4.2.1.59). Catalysed by 3-hydroxyacyl-[acyl-carrier-protein] dehydratase: fabZ.
8) trans-Hex-2-enoyl-[acp] <=> Hexanoyl-[acp]. Hexanoyl-[acp] + NAD+ <=> trans-Hex-2-enoyl-[acp] + NADH + H+ (R04955, EC 1.3.1.9). Catalysed by enoyl-[acyl-carrier protein] reductase I: DQF64_10125. Alternatively: Hexanoyl-[acp] + NADP+ <=> trans-Hex-2-enoyl-[acp] + NADPH + H+ (R04956, EC 1.3.1.10). Catalysed by enoyl-[acyl-carrier protein] reductase I: DQF64_10125.
9) Hexanoyl-[acp] + Malonyl-[acyl-carrier protein] => 3-Oxooctanoyl-[acp]. Hexanoyl-[acp] + Malonyl-[acyl-carrier protein] <=> 3-Oxooctanoyl-[acp] + CO2 + Acyl-carrier protein (R04957, EC 2.3.1.179, 2.3.1.41). Catalysed by 3-oxoacyl-[acyl-carrier-protein] synthase I: DQF64_13355; 3-oxoacyl-[acyl-carrier-protein] synthase II: fabF.
10) 3-Oxooctanoyl-[acp] <=> (3R)-3-Hydroxyoctanoyl-[acyl-carrier protein]. (3R)-3-Hydroxyoctanoyl-[acyl-carrier protein] + NADP+ <=> 3-Oxooctanoyl-[acp] + NADPH + H+ (R04536, EC 1.1.1.100). Catalysed by 3-oxoacyl-[acyl-carrier protein] reductase: fabG, DQF64_07945.
11) (3R)-3-Hydroxyoctanoyl-[acyl-carrier protein] <=> trans-Oct-2-enoyl-[acp]. (3R)-3-Hydroxyoctanoyl-[acyl-carrier protein] <=> trans-Oct-2-enoyl-[acp] + H2O (R04537, EC 4.2.1.59). Catalysed by 3-hydroxyacyl-[acyl-carrier-protein] dehydratase: fabZ.
12) trans-Oct-2-enoyl-[acp] <=> Octanoyl-[acp]. Octanoyl-[acp] + NAD+ <=> trans-Oct-2-enoyl-[acp] + NADH + H+ (R04958, EC 1.3.1.9). Catalysed by enoyl-[acyl-carrier protein] reductase I: DQF64_10125. Alternatively: Octanoyl-[acp] + NADP+ <=> trans-Oct-2-enoyl-[acp] + NADPH + H+ (R04959, EC 1.3.1.10). Catalysed by enoyl-[acyl-carrier protein] reductase I: DQF64_10125.
13) Octanoyl-[acp] + Malonyl-[acyl-carrier protein] => 3-Oxodecanoyl-[acp]. Octanoyl-[acp] + Malonyl-[acyl-carrier protein] <=> 3-Oxodecanoyl-[acp] + CO2 + Acyl-carrier protein (R04960, EC 2.3.1.179, 2.3.1.41). Catalysed by 3-oxoacyl-[acyl-carrier-protein] synthase I: DQF64_13355; 3-oxoacyl-[acyl-carrier-protein] synthase II: fabF.
14) 3-Oxodecanoyl-[acp] <=> (3R)-3-Hydroxydecanoyl-[acyl-carrier protein]. (3R)-3-Hydroxydecanoyl-[acyl-carrier protein] + NADP+ <=> 3-Oxodecanoyl-[acp] + NADPH (R04534, EC 1.1.1.100). Catalysed by 3-oxoacyl-[acyl-carrier protein] reductase: fabG, DQF64_07945.
15) (3R)-3-Hydroxydecanoyl-[acyl-carrier protein] <=> trans-Dec-2-enoyl-[acp]. (3R)-3-Hydroxydecanoyl-[acyl-carrier protein] <=> trans-Dec-2-enoyl-[acp] + H2O (R04535, EC 4.2.1.59). Catalysed by 3-hydroxyacyl-[acyl-carrier-protein] dehydratase: fabZ.
16) trans-Dec-2-enoyl-[acp] <=> Decanoyl-[acp]. Decanoyl-[acp] + NAD+ <=> trans-Dec-2-enoyl-[acp] + NADH + H+ (R04961, EC 1.3.1.9). Catalysed by enoyl-[acyl-carrier protein] reductase I: DQF64_10125. Alternatively: Decanoyl-[acp] + NADP+ <=> trans-Dec-2-enoyl-[acp] + NADPH + H+ (R04962, EC 1.3.1.10). Catalysed by enoyl-[acyl-carrier protein] reductase I: DQF64_10125.
17) Decanoyl-[acp] + Malonyl-[acyl-carrier protein] => 3-Oxododecanoyl-[acp]. Decanoyl-[acp] + Malonyl-[acyl-carrier protein] <=> 3-Oxododecanoyl-[acp] + CO2 + Acyl-carrier protein (R04963, EC 2.3.1.179, 2.3.1.41). Catalysed by 3-oxoacyl-[acyl-carrier-protein] synthase I: DQF64_13355; 3-oxoacyl-[acyl-carrier-protein] synthase II: fabF.
18) 3-Oxododecanoyl-[acp] <=> (3R)-3-Hydroxydodecanoyl-[acyl-carrier protein]. (3R)-3-Hydroxydodecanoyl-[acyl-carrier protein] + NADP+ <=> 3-Oxododecanoyl-[acp] + NADPH + H+ (R04964, EC 1.1.1.100). Catalysed by 3-oxoacyl-[acyl-carrier protein] reductase: fabG, DQF64_07945.
19) (3R)-3-Hydroxydodecanoyl-[acyl-carrier protein] <=> trans-Dodec-2-enoyl-[acp]. (3R)-3-Hydroxydodecanoyl-[acyl-carrier protein] <=> trans-Dodec-2-enoyl-[acp] + H2O (R04965, EC 4.2.1.59). Catalysed by 3-hydroxyacyl-[acyl-carrier-protein] dehydratase: fabZ.
20) trans-Dodec-2-enoyl-[acp] <=> Dodecanoyl-[acyl-carrier protein]. Dodecanoyl-[acyl-carrier protein] + NAD+ <=> trans-Dodec-2-enoyl-[acp] + NADH + H+ (R04724, EC 1.3.1.9). Catalysed by enoyl-[acyl-carrier protein] reductase I: DQF64_10125. Alternatively: Dodecanoyl-[acyl-carrier protein] + NADP+ <=> trans-Dodec-2-enoyl-[acp] + NADPH + H+ (R04725, EC 1.3.1.10). Catalysed by enoyl-[acyl-carrier protein] reductase I: DQF64_10125.
21) Dodecanoyl-[acyl-carrier protein] + Malonyl-[acyl-carrier protein] => 3-Oxotetradecanoyl-[acp]. Dodecanoyl-[acyl-carrier protein] + Malonyl-[acyl-carrier protein] <=> 3-Oxotetradecanoyl-[acp] + CO2 + Acyl-carrier protein (R04726, EC 2.3.1.179, 2.3.1.41). Catalysed by 3-oxoacyl-[acyl-carrier-protein] synthase I: DQF64_13355; 3-oxoacyl-[acyl-carrier-protein] synthase II: fabF.
22) 3-Oxotetradecanoyl-[acp] <=> (3R)-3-Hydroxytetradecanoyl-[acyl-carrier protein]. (3R)-3-Hydroxytetradecanoyl-[acyl-carrier protein] + NADP+ <=> 3-Oxotetradecanoyl-[acp] + NADPH + H+ (R04566, EC 1.1.1.100). Catalysed by 3-oxoacyl-[acyl-carrier protein] reductase: fabG, DQF64_07945.
23) (3R)-3-Hydroxytetradecanoyl-[acyl-carrier protein] <=> trans-Tetradec-2-enoyl-[acp]. (3R)-3-Hydroxytetradecanoyl-[acyl-carrier protein] <=> trans-Tetradec-2-enoyl-[acp] + H2O (R04568, EC 4.2.1.59). Catalysed by 3-hydroxyacyl-[acyl-carrier-protein] dehydratase: fabZ.
24) trans-Tetradec-2-enoyl-[acp] <=> Tetradecanoyl-[acp]. Tetradecanoyl-[acp] + NAD+ <=> trans-Tetradec-2-enoyl-[acp] + NADH + H+ (R04966, EC 1.3.1.9). Catalysed by enoyl-[acyl-carrier protein] reductase I: DQF64_10125. Alternatively: Tetradecanoyl-[acp] + NADP+ <=> trans-Tetradec-2-enoyl-[acp] + NADPH + H+ (R04967, EC 1.3.1.10). Catalysed by enoyl-[acyl-carrier protein] reductase I: DQF64_10125.
25) Tetradecanoyl-[acp] + Malonyl-[acyl-carrier protein] => 3-Oxohexadecanoyl-[acp]. Tetradecanoyl-[acp] + Malonyl-[acyl-carrier protein] <=> 3-Oxohexadecanoyl-[acp] + CO2 + Acyl-carrier protein (R04968, EC 2.3.1.179, 2.3.1.41). Catalysed by 3-oxoacyl-[acyl-carrier-protein] synthase I: DQF64_13355; 3-oxoacyl-[acyl-carrier-protein] synthase II: fabF.
26) 3-Oxohexadecanoyl-[acp] <=> (3R)-3-Hydroxypalmitoyl-[acyl-carrier protein]. (3R)-3-Hydroxypalmitoyl-[acyl-carrier protein] + NADP+ <=> 3-Oxohexadecanoyl-[acp] + NADPH + H+ (R04543, EC 1.1.1.100). Catalysed by 3-oxoacyl-[acyl-carrier protein] reductase: fabG, DQF64_07945.
27) (3R)-3-Hydroxypalmitoyl-[acyl-carrier protein] <=> trans-Hexadec-2-enoyl-[acp]. (3R)-3-Hydroxypalmitoyl-[acyl-carrier protein] <=> trans-Hexadec-2-enoyl-[acp] + H2O (R04544, EC 4.2.1.59). Catalysed by 3-hydroxyacyl-[acyl-carrier-protein] dehydratase: fabZ.
28) trans-Hexadec-2-enoyl-[acp] <=> Hexadecanoyl-[acp]. Hexadecanoyl-[acp] + NAD+ <=> trans-Hexadec-2-enoyl-[acp] + NADH + H+ (R04969, EC 1.3.1.9). Catalysed by enoyl-[acyl-carrier protein] reductase I: DQF64_10125. Alternatively: Hexadecanoyl-[acp] + NADP+ <=> trans-Hexadec-2-enoyl-[acp] + NADPH + H+ (R04970, EC 1.3.1.10). Catalysed by enoyl-[acyl-carrier protein] reductase I: DQF64_10125.

Reaction sequence 2 (genes listed for only part of it)
1) Acetyl-CoA <=> Malonyl-CoA. ATP + Acetyl-CoA + HCO3- <=> ADP + Orthophosphate + Malonyl-CoA (R00742, EC 6.4.1.2). Catalysed by acetyl-CoA carboxylase, biotin carboxylase subunit: accC (DQF64_07635), accC (DQF64_09135); acetyl-CoA carboxylase carboxyl transferase subunit alpha: DQF64_01030; acetyl-CoA carboxylase carboxyl transferase subunit beta: DQF64_11370; acetyl-CoA carboxylase biotin carboxyl carrier protein: accB (DQF64_07630), DQF64_07660, accB (DQF64_09130).
2) Malonyl-CoA => Malonyl-[acyl-carrier protein]. Malonyl-CoA + Acyl-carrier protein <=> CoA + Malonyl-[acyl-carrier protein] (R01626, EC 2.3.1.39). Catalysed by [acyl-carrier-protein] S-malonyltransferase: fabD (DQF64_12950).
3) From the substrate of step 1: Acetyl-CoA => Acetyl-[acyl-carrier protein]. Reaction R01624. No gene is listed for this step.
4) Acetyl-[acyl-carrier protein] + Malonyl-[acyl-carrier protein] => Acetoacetyl-[acp]. Reaction R04355 (DQF64_13355, fabF), as in step 1 of reaction sequence 1.

Further reactions
Hexadecanoic acid => Palmitoyl-CoA. ATP + Hexadecanoic acid + CoA <=> AMP + Palmitoyl-CoA + Diphosphate (R01280, EC 6.2.1.3). Catalysed by long-chain-fatty-acid---CoA ligase: DQF64_01910.
Acyl-[acyl-carrier protein] + Malonyl-[acyl-carrier protein] => 3-Oxoacyl-[acyl-carrier protein]. Acyl-[acyl-carrier protein] + Malonyl-[acyl-carrier protein] <=> 3-Oxoacyl-[acyl-carrier protein] + CO2 + Acyl-carrier protein (R02768, EC 2.3.1.179, 2.3.1.41). Catalysed by 3-oxoacyl-[acyl-carrier-protein] synthase I: DQF64_13355; 3-oxoacyl-[acyl-carrier-protein] synthase II: fabF.
3-Oxoacyl-[acyl-carrier protein] <=> (3R)-3-Hydroxyacyl-[acyl-carrier protein]. (3R)-3-Hydroxyacyl-[acyl-carrier protein] + NADP+ <=> 3-Oxoacyl-[acyl-carrier protein] + NADPH + H+ (R02767, EC 1.1.1.100). Catalysed by 3-oxoacyl-[acyl-carrier protein] reductase: fabG, DQF64_07945.
(3R)-3-Hydroxyacyl-[acyl-carrier protein] <=> trans-2,3-Dehydroacyl-[acyl-carrier protein]. (3R)-3-Hydroxyacyl-[acyl-carrier protein] <=> trans-2,3-Dehydroacyl-[acyl-carrier protein] + H2O (R10208, EC 4.2.1.59). Catalysed by 3-hydroxyacyl-[acyl-carrier-protein] dehydratase: fabZ.
trans-2,3-Dehydroacyl-[acyl-carrier protein] <=> Acyl-[acyl-carrier protein]. Acyl-[acyl-carrier protein] + NAD+ <=> trans-2,3-Dehydroacyl-[acyl-carrier protein] + NADH + H+ (R01403, EC 1.3.1.9). Catalysed by enoyl-[acyl-carrier protein] reductase I: DQF64_10125.
trans-2,3-Dehydroacyl-[acyl-carrier protein] <=> Acyl-[acyl-carrier protein]. Acyl-[acyl-carrier protein] + NADP+ <=> trans-2,3-Dehydroacyl-[acyl-carrier protein] + NADPH + H+ (R01404, EC 1.3.1.10). Catalysed by enoyl-[acyl-carrier protein] reductase I: DQF64_10125.
Hexadecanoyl-[acp] + Malonyl-[acyl-carrier protein] => 3-Oxostearoyl-[acp]. Hexadecanoyl-[acp] + Malonyl-[acyl-carrier protein] <=> 3-Oxostearoyl-[acp] + Acyl-carrier protein + CO2 (R07762, EC 2.3.1.179, 2.3.1.41). Catalysed by 3-oxoacyl-[acyl-carrier-protein] synthase I: DQF64_13355; 3-oxoacyl-[acyl-carrier-protein] synthase II: fabF.
3-Oxostearoyl-[acp] <=> (3R)-3-Hydroxyoctadecanoyl-[acyl-carrier protein]. 3-Oxostearoyl-[acp] + NADPH + H+ <=> (3R)-3-Hydroxyoctadecanoyl-[acyl-carrier protein] + NADP+ (R07763, EC 1.1.1.100). Catalysed by 3-oxoacyl-[acyl-carrier protein] reductase: fabG, DQF64_07945.
(3R)-3-Hydroxyoctadecanoyl-[acyl-carrier protein] <=> (2E)-Octadecenoyl-[acp]. (3R)-3-Hydroxyoctadecanoyl-[acyl-carrier protein] <=> (2E)-Octadecenoyl-[acp] + H2O (R07764, EC 2.3.1.-, 4.2.1.-). Catalysed by 3-hydroxyacyl-[acyl-carrier-protein] dehydratase: fabZ.
(2E)-Octadecenoyl-[acp] <=> Octadecanoyl-[acyl-carrier protein]. (2E)-Octadecenoyl-[acp] + NADH + H+ <=> Octadecanoyl-[acyl-carrier protein] + NAD+ (R07765, EC 1.3.1.9). Catalysed by enoyl-[acyl-carrier protein] reductase I: DQF64_10125.
Long-chain fatty acid => Long-chain acyl-CoA. ATP + Long-chain fatty acid + CoA <=> AMP + Diphosphate + Long-chain acyl-CoA (R00390, EC 6.2.1.3). Catalysed by long-chain-fatty-acid---CoA ligase: DQF64_01910.

Compounds on the reference map, across all species
Acetyl-CoA; Malonyl-CoA; Palmitoyl-CoA; Acyl-[acyl-carrier protein]; Acyl-carrier protein; Hexadecanoic acid; Malonate; Long-chain fatty acid; 3-Oxoacyl-[acyl-carrier protein]; trans-2,3-Dehydroacyl-[acyl-carrier protein]; (9Z)-Octadecenoic acid; Oleoyl-[acyl-carrier protein]; Malonyl-[acyl-carrier protein]; (3R)-3-Hydroxyacyl-[acyl-carrier protein]; Octadecanoic acid; Decanoic acid; Dodecanoic acid; Long-chain acyl-CoA; Acetyl-[acyl-carrier protein]; Octadecanoyl-[acyl-carrier protein]; cis-Dec-3-enoyl-[acp]; But-2-enoyl-[acyl-carrier protein]; (3R)-3-Hydroxybutanoyl-[acyl-carrier protein]; (3R)-3-Hydroxydecanoyl-[acyl-carrier protein]; (3R)-3-Hydroxyoctanoyl-[acyl-carrier protein]; (3R)-3-Hydroxypalmitoyl-[acyl-carrier protein]; (3R)-3-Hydroxytetradecanoyl-[acyl-carrier protein]; Dodecanoyl-[acyl-carrier protein]; Acetoacetyl-[acp]; Butyryl-[acp]; 3-Oxohexanoyl-[acp]; (3R)-3-Hydroxyhexanoyl-[acyl-carrier protein]; trans-Hex-2-enoyl-[acp]; Hexanoyl-[acp]; 3-Oxooctanoyl-[acp]; trans-Oct-2-enoyl-[acp]; Octanoyl-[acp]; 3-Oxodecanoyl-[acp]; trans-Dec-2-enoyl-[acp]; Decanoyl-[acp]; 3-Oxododecanoyl-[acp]; (3R)-3-Hydroxydodecanoyl-[acyl-carrier protein]; trans-Dodec-2-enoyl-[acp]; 3-Oxotetradecanoyl-[acp]; trans-Tetradec-2-enoyl-[acp]; Tetradecanoyl-[acp]; 3-Oxohexadecanoyl-[acp]; trans-Hexadec-2-enoyl-[acp]; Hexadecanoyl-[acp]; Octanoic acid; Tetradecanoic acid; (9Z)-Hexadecenoic acid; 3-Oxostearoyl-[acp]; (3R)-3-Hydroxyoctadecanoyl-[acyl-carrier protein]; (2E)-Octadecenoyl-[acp]; Hexadecenoyl-[acyl-carrier protein]; Long-chain acyl-[acyl-carrier protein]; n-7 Unsaturated acyl-[acyl-carrier protein]

Name of this pathway: Fatty acid biosynthesis - Moraxella bovis
KEGG pathway mboi00061
Class: Metabolism > Lipid metabolism

Modules complete in this genome
beta-Oxidation, acyl-CoA synthesis (M00086)
Fatty acid biosynthesis, elongation (M00083)

Related pathways
Citrate cycle (TCA cycle); Fatty acid degradation; beta-Alanine metabolism; Glycerolipid metabolism; Glycerophospholipid metabolism; Pyruvate metabolism; Lipoic acid metabolism
